Protein homeostasis > protein quality control > ER Quality Control (ERQC) machinery > calnexin/calreticulin chaperone system > CNX-CRT cycle > lectin chaperone (CNX)
Vanilla planifolia, MapMan bin assignment (PLAZA 5.0)

Identifier: 19.1.1.1.1.1
Parent bin: Protein homeostasis > protein quality control > ER Quality Control (ERQC) machinery > calnexin/calreticulin chaperone system > CNX-CRT cycle

Genes assigned to this bin (3):
- HPP92_007021
- HPP92_025306
- HPP92_007038
